Organism: Sulfurovum indicum. Proteins placed by automatic annotation (unreviewed entries).

Sub-pathway: 3-deoxy-D-manno-octulosonate from D-ribulose 5-phosphate
Step 2 of 3: 3-deoxy-8-phosphooctulonate synthase (EC 2.5.1.55). Genes: kdsA (IMZ28_02500, A0A7M1S4X9)
  D-arabinose 5-phosphate + phosphoenolpyruvate + H2O = 3-deoxy-alpha-D-manno-2-octulosonate-8-phosphate + phosphate [RHEA:14053]

Pathway: 3-deoxy-D-manno-octulosonate biosynthesis (carbohydrate biosynthesis) in Sulfurovum indicum.
